Alpha-ribazole biosynthesis in Mesorhizobium australicum WSM2073

Class: Nucleoside biosynthesis. Proteins placed by automatic annotation (unreviewed entries).

Sub-pathway: alpha-ribazole from 5,6-dimethylbenzimidazole
Step 1 of 2: nicotinate-nucleotide--dimethylbenzimidazole phosphoribosyltransferase (EC 2.4.2.21). Genes: cobT (Mesau_03539, L0KLB2), Mesau_04085 (L0KLX4)
  5,6-dimethylbenzimidazole + nicotinate beta-D-ribonucleotide = alpha-ribazole 5'-phosphate + nicotinate + H(+) [RHEA:11196]
